Organism: Weissella muntiaci. Proteins placed by automatic annotation (unreviewed entries).

Member: thymidylate synthase (EC 2.1.1.45). Genes: thyA (ESZ50_08320, A0A6C2C3K8)
  dUMP + (6R)-5,10-methylene-5,6,7,8-tetrahydrofolate = 7,8-dihydrofolate + dTMP [RHEA:12104]

Pathway: dTTP biosynthesis (pyrimidine metabolism) in Weissella muntiaci.
